Organism: Streptomyces cinnamoneus. Proteins placed by automatic annotation (unreviewed entries).

Sub-pathway: D-fructose 6-phosphate from N-acetylneuraminate
Step 5 of 5: glucosamine-6-phosphate deaminase (EC 3.5.99.6). Genes: nagB (BLA24_24835, A0A2G1XDI1)
  alpha-D-glucosamine 6-phosphate + H2O = beta-D-fructose 6-phosphate + NH4(+) [RHEA:12172]

Pathway: N-acetylneuraminate degradation (amino-sugar metabolism) in Streptomyces cinnamoneus.
